GMP biosynthesis in Faecalibacter rhinopitheci

Class: Purine metabolism. Proteins placed by automatic annotation (unreviewed entries).

Sub-pathway: GMP from XMP (L-Gln route)
Step 1 of 1: GMP synthase (glutamine-hydrolyzing) (EC 6.3.5.2). Genes: guaA (IM532_02570, A0A8J7FLN9)
  XMP + L-glutamine + ATP + H2O = GMP + L-glutamate + AMP + diphosphate + 2 H(+) [RHEA:11680]
